Serotonin HTR1 group and FOS pathway (part 3 of 5)
Pan troglodytes pathway, WikiPathways WP722
This pathway was inferred from Homo sapiens pathway WP722.gpml (WP722_r141562) with a 87.0% conversion rate.
Classified as: serotonin signaling pathway

- MAP3K1 modifies MAP2K3 (ProtModification MAP3K1 --+> MAP2K3; 9006914 Activation of the JNK/p38 protein kinases involves a kinase cascade in which the upstream activator MAP kinase kinase kinase (MEKK) phosphorylates and activates MAP kinase kinase 3, 4, and 6 (MKK 3, 4 and 6), which in turn phosphorylate and activate JNK and p38 MAP kinases ( 34-37 ). 9065412 Although Mekk1 could phosphorylate Mek1, Mek2, Sek1, and MKK3, when it was expressed at physiological levels, only SAP kinase was markedly activated without Hog ( 13 ) or Erk ( 34 ) stimulation. 10358048 Each cascade consists of a three kinase module: a MAP kinase, a MAP kinase/ERK kinase (MEK ) that activates the MAP kinase, and a MEK kinase (MEKK ) that activates the MEK ( 3 ). 10644746 (CellLineName: 293T) Cotransfection of the cells with ASK-1 , a MEK kinase known to activate MEK3, resulted in increases in luciferase activity of up to 10-fold (data not shown). 11304531 (CellLineName: HEK 293) For example, MEKK1 preferentially activates MKK3, MKK4, and MKK6 rather than MKK7 ( 39 ), whereas MEKK4 activates MKK3 and MKK6 rather than MKK4 ( 40 ). 11306453 In response to extracellular stimuli, MEKK1 is a strong activator of MKK4 and MKK7, and a weaker activator of MKK3 and MKK6 (Fig. 1 A ; Ref. 19 ). 7797459 MEKK1 can activate MKK4, MKK3, MEK1, and MEK2( 27 , 46 , 47 ) , suggesting that MEKKs have a broader substrate specificity than MEKs. 11956220 MEKK1 can also activate MEK3, which subsequently activates p38 MAPKs ( 30 , 31 ). 11698415 (CellType: keratinocyte) MEKK1, in turn, activates MEK1, MEK3, and MEK7 ( 17 , 34 ). 9639556 (CellType: keratinocyte) MEKK1, however, was found to activate additional MAPKKs, including Jun amino (N)-terminal kinase kinase 1(MKK4) [JNKK1(MKK4)] (Dérijard et al. 1995 ; Lin et al. 1995 ), JNKK2(MKK7) (Wu et al. 1997 ), MKK3, and MKK6 (Stein et al. 1996 ).; PMID 9006914, 12721328, 16803896, 10644746, 11304531, 11306453, 7797459, 11956220, 11698415, 9639556)
- MAP3K1 modifies MAP2K6 (ProtModification MAP3K1 --+> MAP2K6; 9639556 MLK2 and MEKK1 also activated SKK2/MKK3 and SKK3/MKK6, the direct upstream activators of SAPK2a/p38. 9808624 MEKK1, however, was found to activate additional MAPKKs, including Jun amino (N)-terminal kinase kinase 1(MKK4) [JNKK1(MKK4)] (D?rijard et al. 1995 ; Lin et al. 1995 ), JNKK2(MKK7) (Wu et al. 1997 ), MKK3, and MKK6 (Stein et al. 1996 ). 11306453 In response to extracellular stimuli, MEKK1 is a strong activator of MKK4 and MKK7, and a weaker activator of MKK3 and MKK6 (Fig. 1 A ; Ref. 19 ). 12960165 (CellLineName: RAW264.7) In addition, MEKK1 can stimulate the p38 MAPK through phosphorylation of MKK3 and MKK6 ( 37 ). 11574474 (CellLineName: 293) D-MEKK1 was found to phosphorylate MKK6 efficiently in vitro .; PMID 9639556, 9808624, 11306453, 12960165, 11574474)
- MAP3K1 modifies MAP2K1 (ProtModification MAP3K1 --+> MAP2K1; 10969079 (Organ: brain, Tissue: spore, CellType: cardiomyocyte, CellLineName: JURKAT) Initially, MEKK1 was proposed to be an activator of MEK1/MEK2 (Lange-Carter et al. 1993 ). 10226075 (Organ: trachea, CellType: myocyte) Therefore, it is unlikely that MEKK1 is a major activator of MEK1 in bovine tracheal myocytes. 11278353 MEKK1 also activates ERK and JNK MAPK cascades, and Stat3 Ser-727 can be phosphorylated by multiple kinases in the MAPK cascades including MEKK1 , MEK1, and ERK/JNK. 12588875 Since MEKK1 is also able to activate MEK1, the MEK1-MAPK pathway may play a role in the stimulatory effect of MEKK1. 9162092 Additionally, the catalytic domain of MEKK1 activated MEK1 and MEK2 in vitro and interacted with MEK in the yeast two-hybrid system. 11454875 MEKK1, in turn, targets several MEKs, including MEK1, MEK3, and MEK7 but not MEK4 ( 3 , 22 ). 15491994 MEK1, activated by MEKK1, also has strong inhibitory effects on SMRT function ( solid arrows ). 11698415 MEKK1, in turn, activates MEK1, MEK3, and MEK7 ( 17 , 34 ). 12048245 MEKK1 activates MEK1, which in turn seems to activate the ERKs. 7499206 Here we report that PD 098059 does not inhibit Raf-activated MAPKK1 but that it prevents the activation of MAPKK1 by Raf or MEK kinase in vitro at concentrations (IC50 = 2-7 microM) similar to those concentrations that inhibit dephosphorylated MAPKK1 or MAPKK1(S217E,S221E).; PMID 10969079, 10226075, 11278353, 12588875, 9162092, 11454875, 15491994, 11698415, 12048245, 7499206)
- MAP2K3 modifies MAPK14 (ProtModification MAP2K3 --+> MAPK14,; 11245462 This pathway is stimulated by environmental and chemical stress as well as by exposure to cytokines, and it appears to play a role in the induction of apoptosis (10 , 11) . p38 MAPK is activated by hyperosmolarity and environmental stress and regulates pro- or anti-apoptotic effects in a stimulus and cell-type specific manner (12 , 13) . p38 MAPK is phosphorylated by either MKK3 (14) or MKK6 (15 , 16) . 8939929 B , graphical representation of p38 hog and SAPK activation in each cell line and in vector transfected G418-resistant control cells. [View Larger Version of this Image (39K GIF file)] MKK3-AL and MKK6-AL Expression Impair the Activation of p38 hog But Not SAPK MKK3 and MKK6 can phosphorylate p38 hog in vitro and have been proposed as potential physiologic p38 hog activators ( 18 , 19 , 20 ). 11732999 (CellType: chondrocyte) On the other hand, p38 MAPK is known to be a stress signal transducer, and phosphorylation of p38 MAPK in chondrocytes by EGF [ 25 ], PTH [ 41 ], and GDF-5 [ 42 ] regulates differentiation of chondrocytes. p38 MAPK is phosphorylated by MKK3, and MKK6 [ 45 ], and Atf-2 is one of the transcription factors downstream of p38 MAPK [ 31 ]. 10716930 Since MKK3 does not bind to p38alpha or p38eta2, the selectivity of MKK3 in activating p38alpha MAPK is not caused by a difference in docking interactions of MKK3 with p38alpha and p38eta2. 11560921 SEK-1 and MKK-3/6 are known to phosphorylate p38 MAPK and SAPK/JNK, respectively ( 41-45 ); thus, we theorize that alpha-synuclein affects the phosphorylation of MAPKs by MAPKKs. 12589052 (CellLineName: COS I) Expression of Smad7 facilitates the interaction between MKK3 and p38 MAP kinase. 10593906 Both MKK3 and MKK6 are upstream kinases that can activate and phosphorylate p38 MAPK ( 25 , 26 ). 9430721 These data demonstrate that MKK3 and MKK6 differentially phosphorylate p38 MAP kinase isoforms. 9379049 (Tissue: marrow, CellType: macrophage) MKK3 phosphorylates an unspecified isoform of p38. This interaction was modeled on a demonstrated interaction between human MKK3 and p38 from an unspecified species 8622669 (Organ: heart, Tissue: smooth muscle, CellType: cardiomyocyte, CellLineName: MB-231) In contrast, MKK3, MKK4, and MKK6 contribute to p38 MAPK activation caused by UV radiation.; PMID 8622669, 11245462, 8939929, 11732999, 10716930, 11560921, 12589052, 10593906, 9430721, 9379049)
- MAPK14 modifies MAPKAPK3
- MAPK14 modifies RPS6KA5 (ProtModification MAPK14 --+> RPS6KA5; -------------------------------------------------------------------------------- MedLine Reference 12690113:1232 Sentence MSK1 is known to be regulated by MAPK/ERK and SAPK2a/p38 and is currently the best candidate for the mediation of cytokine-induced CREB phosphorylation at Ser133 ( 37 ? 39 , 47 ). Journal J. Biol. Chem Journal Reference v278 i26 p23243 (2003) Journal Link http://www.jbc.org/cgi/content/full/278/26/23243 Tissue epithelia Organ lung Source Ariadne Pathways -------------------------------------------------------------------------------- MedLine Reference 9873047:7 Sentence Although purified recombinant RLPK can be phosphorylated by ERK2 and p38alpha in vitro, its activity is not affected by this phosphorylation. CellLineName HeLa Source Ariadne Pathways -------------------------------------------------------------------------------- MedLine Reference 12896977:1308 Sentence Although the p38 MAPK can activate mitogen and stress-activated protein kinase-1 (MSK1), a major histone H3 kinase ( 67 ), SB203580 shows no effect on histone H3 acetylation at the IL-2 promoter ( Fig. 9 D ). Journal J. Biol. Chem Journal Reference v278 i42 p41034 (2003) Journal Link http://www.jbc.org/cgi/content/full/278/42/41034 Source Ariadne Pathways -------------------------------------------------------------------------------- MedLine Reference 11701463:1153 Sentence Suppression of ERK and p38 MAPK is required to suppress the activation of MSK1. Journal ATVB Journal Reference v21 i11 p1764 (2001) Journal Link http://atvb.ahajournals.org/cgi/content/full/21/11/1764 Source Ariadne Pathways -------------------------------------------------------------------------------- MedLine Reference 12628924:1039 Sentence The nuclear kinase MSK1 is activated by both ERK and p38 MAPK. Journal EMBO Journal Reference v22 i6 p1313 (2003) Journal Link http://embojournal.npgjournals.com/cgi/content/full/22/6/1313 Source Ariadne Pathways; PMID 12690113, 9873047, 12896977, 11701463, 12628924)
- MAPK14 modifies MAPKAPK2 (ProtModification MAPK14 --+> MAPKAPK2; MedLine Reference 10666409:1192 Sentence These data indicate that activation of MAPKAPK2, which is immediately downstream of p38 MAPK, is highly correlated with PC's protection. Journal Circulation Res Journal Reference v272 i6 p3296 (1997) Journal Link http://circres.ahajournals.org/cgi/content/full/86/2/144 Organ immunologic CellType myocyte Source Ariadne Pathways -------------------------------------------------------------------------------- MedLine Reference 9679149:1317 Sentence Therefore, the data are consistent with phosphorylation of MAPKAPK2 by p38-MAPK being essential for activation. Journal J. Cell Biol Journal Reference v142 i2 p523 (1998) Journal Link http://www.jcb.org/cgi/content/full/142/2/523 Organ heart CellType myocyte Source Ariadne Pathways -------------------------------------------------------------------------------- MedLine Reference 10993748:1166 Sentence Thus, unlike other MAP kinases, p38 MAP kinase activates the MAPKAP kinase 2 ( 21 ). Journal Heart Circul Journal Reference v279 i3 pH901 (2000) Journal Link http://ajpheart.physiology.org/cgi/content/full/279/3/H901 Organ heart Source Ariadne Pathways -------------------------------------------------------------------------------- MedLine Reference 9727040:11 Sentence These findings demonstrate that the activation of p38 MAP kinase is involved not only in response to stress, but also in physiological signaling by gastrointestinal hormones such as CCK, where activation of Gq-coupled receptors stimulates a cascade in which p38 MAP kinase activates MAP kinase-activated protein kinase-2, resulting in Hsp 27 phosphorylation. Journal J. Cell Biol Journal Reference v142 i2 p523 (1998) Journal Link http://www.jcb.org/cgi/content/full/142/2/523 Organ gastric CellType myocyte Source Ariadne Pathways -------------------------------------------------------------------------------- MedLine Reference 14499342:1 Sentence MAPK-activated protein kinase-2 (MK2) is activated by p38 MAPK in human neutrophils. CellType neutrophil Source Ariadne Pathways -------------------------------------------------------------------------------- MedLine Reference 10704466:1014 Sentence Therefore, these studies demonstrate that p38alpha is a major upstream activator of MAPKAP kinase 2 and a key component of the IL-1 signaling pathway. Journal J. Exp. Med Journal Reference v274 i25 p17491 (1999) Journal Link http://www.jem.org/cgi/content/full/191/5/859 CellType macrophage CellLineName ES Source Ariadne Pathways -------------------------------------------------------------------------------- MedLine Reference 9759836:1135 Sentence Both MAPKAPK-2 and its recently identified homologue, MAPKAPK-3, are phosphorylated and activated by p38 MAPK in vivo ( 43 ,
59 ). Journal J. Immunol Journal Reference v161 i7 p3225 (1998) Journal Link http://www.jimmunol.org/cgi/content/full/161/7/3225 CellType b cell Source Ariadne Pathways -------------------------------------------------------------------------------- MedLine Reference 10066767:1186 Sentence Although p38-alpha phosphorylated MAPKAP kinase-2 significantly but not GST-c-Jun (Fig. 6 A ), p38-delta phosphorylated GST-c-Jun but not MAPKAP kinase-2 (Fig. 6 B ). Journal J. Biol. Chem Journal Reference v274 i11 p7095 (1999) Journal Link http://www.jbc.org/cgi/content/full/274/11/7095 CellLineName 293T Source Ariadne Pathways -------------------------------------------------------------------------------- MedLine Reference 11490018:1219 Sentence MAPKAPK2, which was originally designated HSP25/27 kinase, is phosphorylated and activated by p38 MAPK ( 8 , 9 , 10 ). Journal J. Immunol Journal Reference v167 i4 p2298 (2001) Journal Link http://www.jimmunol.org/cgi/content/full/167/4/2298 CellType MAST Source Ariadne Pathways -------------------------------------------------------------------------------- MedLine Reference 11859076:1323 Sentence SRF can be phosphorylated by pp90 rsk , a known effector of ERKs, CaM kinases II and IV, and the MAPKAP-2 (MK2), which is regulated by p38 MAPK ( 10 ). Journal J. Biol. Chem Journal Reference v277 i18 p15376 (2002) Journal Link http://www.jbc.org/cgi/content/full/277/18/15376 CellType t cell Source Ariadne Pathways; PMID 10666409, 9679149, 14499342, 10704466, 9759836, 10066767, 11490018, 11859076, 9727040, 10993748)
- MAPK14 modifies ELK4 (ProtModification MAPK14 --+> ELK4; MedLine Reference 9130707 Sentence In contrast, the TCF Sap-1a is efficiently phosphorylated by p38 MAP kinase in vitro and in vivo on the homologous residues Ser381 and Ser387. Source Ariadne Pathways; PMID 9130707)
- MAPK14 modifies ELK1 (ProtModification MAPK14 --+> ELK1; MedLine Reference 10781582:1069 Sentence Protein Phosphorylation Assay in Vitro-- Phosphorylation of p53, Elk-1, ATF-2, or c-Jun by active recombinant ERK1, ERK2, p38 kinase or JNK2 was carried out at 30 °C for 60 min in the presence of the kinase buffer with 200 µM ATP and p53, Elk-1, ATF-2, or c-Jun as substrate. Journal J. Biol. Chem Journal Reference v275 i27 p20444 (2000) Journal Link http://www.jbc.org/cgi/content/full/275/27/20444 Source Ariadne Pathways -------------------------------------------------------------------------------- MedLine Reference 12208764:1103 Sentence The transactivation domains of ATF2, Elk-1, and c-Jun are physiologically phosphorylated by p38HOG, ERK, and SAPK, respectively. Journal Cancer Res Journal Reference v62 i17 p5076 (2002) Journal Link http://cancerres.aacrjournals.org/cgi/content/full/62/17/5076 CellLineName U2 OS Source Ariadne Pathways -------------------------------------------------------------------------------- MedLine Reference 11732999:1035 Sentence It is reported that Elk-1 and Atf-2 are phosphorylated by ERK and p38 MAPK, respectively [ 30 , 33 , 34 ]. Journal Eur. J. Biochem Journal Reference v268 i23 p6058.html) (2001) Journal Link http://www.ejbiochem.org/cgi/content/full/268/23/6058.h Source Ariadne Pathways -------------------------------------------------------------------------------- MedLine Reference 9054448:1196 Sentence For example, while JNK appears to preferentially phosphorylate c-Jun, ERK/MAPK preferentially phosphorylates c-Myc, p38 MAPK preferentially phosphorylates ATF-2 and ERK/MAPK and p38 MAPK phosphorylate Elk-1 to similar extents ( 68 ). Journal J. Biol. Chem Journal Reference v272 i11 p7464 (1997) Journal Link http://www.jbc.org/cgi/content/full/272/11/7464 Organ heart CellType myocyte Source Ariadne Pathways --------------------------------------------------------------------------------; PMID 12208764, 11732999)
- MAPKAPK3 modifies CREB1 (ProtModification MAPKAPK3 --+> CREB1; MedLine Reference 12896977:1200 Sentence Multiple p38 MAPK-dependent kinases such as MAPKAP kinase 2/3 have been shown to increase CREB phosphorylation in various cell types, including T-lymphocytes ( 36 , 49 A?A?A? 51 ). Journal Mol. Endocrin Journal Reference v278 i42 p41034 (2003) Journal Link http://www.jbc.org/cgi/content/full/278/42/41034 Tissue egg Organ heart CellType t cell CellLineName PC 12 Source Ariadne Pathways -------------------------------------------------------------------------------- MedLine Reference 10488088:1234 Sentence We now demonstrate that IGF-I induces promoter activity of the bcl-2 gene through activation of CREB via a novel signaling pathway mediated by MAPK kinase 6/p38eta MAPK/MAPKAP-K3 (Fig. 8 ). Journal J. Biol. Chem Journal Reference v274 i39 p27529 (1999) Journal Link http://www.jbc.org/cgi/content/full/274/39/27529 Tissue cortex CellType neural Source Ariadne Pathways -------------------------------------------------------------------------------- MedLine Reference 11328854:1137 Sentence Additionally, these immune complex kinase assays confirmed previous reports indicating that MAPKAPK-3 can directly phosphorylate CREB in vitro ( 12 , 26 ). Journal Mol. Endocrin Journal Reference v15 i5 p716 (2001) Journal Link http://mend.endojournals.org/cgi/content/full/15/5/716 Tissue egg Source Ariadne Pathways -------------------------------------------------------------------------------- MedLine Reference 10781029:1082 Sentence Indeed, MK2 was shown to phosphorylate the nuclear transcription factors CREB as well as SRF ( 5 , 6 ) and to modulate their transcriptional activity. 3pK is also able to phosphorylate CREB in vitro and to interact with several nuclear proteins in vivo . 2 We used a human heart cDNA library and a kinase inactive version of 3pK as a bait, because wild-type 3pK autonomously led to the transactivation of the reporter genes. Journal J. Biol. Chem Journal Reference v275 i27 p20239 (2000) Journal Link http://www.jbc.org/cgi/content/full/275/27/20239 Organ heart Source Ariadne Pathways -------------------------------------------------------------------------------- MedLine Reference 0:10240051 Source Ariadne Pathways -------------------------------------------------------------------------------- MedLine Reference 10706690:1224 Sentence MAPKAP-K2, MAPKAP-K3, and PKA also phosphorylate CREB and ATF1 at Ser 133 and Ser 63 , respectively ( 2 ). Journal J. Immunol Journal Reference v164 i6 p3018 (2000) Journal Link http://www.jimmunol.org/cgi/content/full/164/6/3018 CellType macrophage Source Ariadne Pathways; PMID 12896977, 10488088, 11328854, 10781029, 10706690)
- RPS6KA5 modifies CREB1 (ProtModification RPS6KA5 --+> CREB1; MedLine Reference 12414794:1133 Sentence MSK1 has been shown to phosphorylate CREB and to be activated by EGF , as well as ERK1/2 and p38 MAPKs ( 27 ). Journal J. Biol. Chem Journal Reference v277 i52 p50550 (2002) Journal Link http://www.jbc.org/cgi/content/full/277/52/50550 CellLineName HeLa Source Ariadne Pathways -------------------------------------------------------------------------------- MedLine Reference 12896977:1312 Sentence It is interesting to note that H89 is also a potent inhibitor of protein kinase A (PKA) and that both MSK1 and PKA can phosphorylate CREB. Journal J. Biol. Chem Journal Reference v278 i42 p41034 (2003) Journal Link http://www.jbc.org/cgi/content/full/278/42/41034 CellType lymphocyte Source Ariadne Pathways -------------------------------------------------------------------------------- MedLine Reference 9687510:1176 Sentence MSK1 phosphorylates CREB at Ser133. ( A ) Comparison of the substrate specificities of MSK1, MAPKAP-K1a and MAPKAP-K1b towards the indicated peptides and CREB. Journal EMBO Journal Reference v17 i15 p4426 (1998) Journal Link http://embojournal.npgjournals.com/cgi/content/full/17/15/4426 Source Ariadne Pathways -------------------------------------------------------------------------------- MedLine Reference 11907026:1243 Sentence MSK-1 phosphorylates CREB in response to FGF or NGF in PC12 cells. Journal J. Biol. Chem Journal Reference v277 i21 p18710 (2002) Journal Link http://www.jbc.org/cgi/content/full/277/21/18710 CellLineName PC 12 Source Ariadne Pathways -------------------------------------------------------------------------------- MedLine Reference 11701463:1152 Sentence Activated MSK1 phosphorylates CREB at Ser133. Journal ATVB Journal Reference v21 i11 p1764 (2001) Journal Link http://atvb.ahajournals.org/cgi/content/full/21/11/1764 Source Ariadne Pathways; PMID 12414794, 12896977, 11907026, 11701463, 9687510)
- MAP2K6 modifies MAPK14 (ProtModification MAP2K6 --+> MAPK14,; 12746452 Several upstream kinases have been implicated in the activation of the p38 MAPK and JNK 1/2 including apoptosis signaling kinase-1 which appears to activate both p38 MAPK and JNK 1/2, MKK 3/6 which activates p38 MAPK, and MKK 4/7 which activates JNK 1/2 ( 23 ). 12649265 Infecting cardiomyocytes with adenoviruses that encode mutant, phosphorylation-resistant MKK6 or p38??2 MAPK inhibited interleukin-1????induced p38 MAPK activation, COX-2 gene expression, and PGE2 release. 10942386 In contrast, neither dominant negative MKK6 nor SB203580, which specifically inhibit p38 MAP kinase activation, abrogated the MNNG-induced effect. 12600999 ERK is activated by MEK1 and MEK2, whereas p38 kinase is activated by MKK3 and MKK6, and JNK is activated by MKK4 ( 24-28 ). 12670941 Among them, MKK6 and MKK3 activate p38 MAPK. 11245462 This pathway is stimulated by environmental and chemical stress as well as by exposure to cytokines, and it appears to play a role in the induction of apoptosis (10 , 11) . p38 MAPK is activated by hyperosmolarity and environmental stress and regulates pro- or anti-apoptotic effects in a stimulus and cell-type specific manner (12 , 13) . p38 MAPK is phosphorylated by either MKK3 (14) or MKK6 (15 , 16) . 11732999 (CellType: chondrocyte) On the other hand, p38 MAPK is known to be a stress signal transducer, and phosphorylation of p38 MAPK in chondrocytes by EGF [ 25 ], PTH [ 41 ], and GDF-5 [ 42 ] regulates differentiation of chondrocytes. p38 MAPK is phosphorylated by MKK3, and MKK6 [ 45 ], and Atf-2 is one of the transcription factors downstream of p38 MAPK [ 31 ]. 10716930 Thus, MKK3 requires a docking domain for efficient dual phosphorylation of p38alpha, but MKK6 is able to phosphorylate p38alpha on both threonine and tyrosine in the absence of a docking domain. 11500363 (CellLineName: HeLa) MKK4 and MKK6 are both known to phosphorylate stress-activated protein kinase 2a (SAPK2a, also called p38).; PMID 12746452, 12649265, 10942386, 12600999, 12670941, 11245462, 11732999, 10716930, 11500363)
- Ras stimulates BRAF (DirectRegulation Ras --+> BRAF; 14984580 BRAF, a serine/threonine kinase, is a component of the retrovirus-associated sequence (RAS)-RAF-extracellular-regulated protein kinase (ERK)-MAP kinase signal transduction pathway mediating signals from RAS to ERK. 8887643 Unexpectedly, yeast two-hybrid binding analyses showed that although both Ras and TC21 could interact with the isolated Ras-binding domain of Raf-1, only Ras interacted with full-length Raf-1, A-Raf, or B-Raf. 11032810 In this report, we examined the potential phosphorylation sites in B-Raf responsible for Ras-induced activation. 11856330 However, clear inhibition of the interaction between Ras and B-Raf was not observed (Fig. 3C ). 11283246 In UT7-Mpl cells, Raf-1 but not B-Raf mediates the Ras-induced activation of Elk1. 8687465 (Organ: brain) These results suggest that there is a subtle structural difference in requirements for the interaction of Ras with Raf-1 and B-Raf. 8617731 (Organ: brain) In rat brain the association of MEK1 with Ras is dependent on B-Raf, not on Raf-1( 14 ) . 7744815 (Organ: brain) GTP-Ras directly interacts with B-Raf (13, 14) and c-Raf-1 ( 19 , 20 , 21 , 22 , 23 , 24 ) . 11696358 (Organ: kidney, CellLineName: 293) On the other hand, Ras-dependent extracellular signal-regulated kinase/mitogen-activated protein kinase kinase stimulator (a complex of B-Raf and 14-3-3) failed to activate Raf-1 in our cell-free system. 8622647 (CellLineName: NIH 3T3) B-Raf was not detectably tyrosine phosphorylated, membrane localized, or further activated upon Ras transformation, even though B-Raf has been shown to bind to Ras in vitro.; PMID 8887643, 11032810, 11856330, 8687465, 8617731, 7744815, 11696358, 8622647, 14984580, 11283246)
- Ras stimulates MAP3K1 (DirectRegulation Ras --+> MAP3K1,; 7744823 The interaction between Ras and MEKK was GTP-stimulated as measured by the increased phosphorylation of KMMEK1 using GST-Ras (GTP S) beads incubated with recombinant MEKK . 7622446 So far, no direct interaction between Ras and MEKK1 has been observed, and it is not clear how it is activated by Ras. 11082445 Direct interaction between Ras and MEKK1 may result in the latter being stimulated (Russell et al., 1995 ). 8621725 (CellType: t cell, CellLineName: JURKAT) We recently demonstrated that MEKK activity can be stimulated by Ras and that MEKK1 physically binds to Ras in a GTP-dependent manner( 61 , 62 ) .; PMID 7744823, 7622446, 11082445, 8621725)
- RASGRP1 stimulates Ras (dashed line; Regulation RASGRP1 --+> Ras; 10777559 Both Ras-GRF and Ras-GRP/CalDAG-GEFII activate Ras and R-Ras; therefore, these GEFs appear to have two pathways for activation of JNK . 12782630 Sos and RasGRP proteins are involved in linking the activation of membrane or cytoplasmic tyrosine kinases with the stimulation of Ras GTPases ( 8 ). 10807788 (CellType: t cell) Here we show that RasGRP, a Ras activator that contains calcium-binding EF hands and a DAG-binding domain, is expressed in T cells. 15604236 (CellType: keratinocyte) TPA may activate PLCe through Ras activation, which is mediated by RasGRP1, a TPA-regulated Ras-specific guanine nucleotide exchange factor (GEF) expressed in keratinocytes (13) . 12070163 (CellType: t cell) Activated RasGRP ( 34 , 35 ) and PKCeta ( 36 , 37 ) in turn stimulate the Ras-ERK-AP-1 and NFkappaB pathways, respectively. 14532295 (CellType: keratinocyte) This result suggests that, although RasGRP1 can directly activate Ras in response to phorbol esters, PKC is still required for the downstream stimulation of the Raf/MEK/ERK pathway. 17190838 (CellType: MAST) These data indicated that N-Ras is the Ras member that is activated by RasGRP1 in mast cells. 11395491 (CellLineName: JURKAT) Recent studies have demonstrated that overexpression of another exchange factor for Ras, RasGRP, can enhance TCR-Ras-Erk signaling and increase interleukin-2 production in Jurkat cells ( 18 ). 14970203 (CellLineName: WEHI 231) This could be due to synergy between RasGRP1-mediated Ras activation and parallel BCR-initiated signaling pathways not involving Ras activation. 11120810 (CellType: t cell, CellLineName: JURKAT) RasGRP can mediate Ras activation in response to TCR cross-linking in Jurkat T cells and RasGRP overexpression enhances TCR-mediated activation of ERK ( 23 ).; PMID 10777559, 12782630, 10807788, 15604236, 12070163, 14532295, 17190838, 11395491, 14970203, 11120810)
- RASGRP1 stimulates RAP1A (DirectRegulation RASGRP1 --+> RAP1A; 11292831 (Organ: brain, CellLineName: PC12D) We next showed in coimmunoprecipitation experiments that CalDAG-GEFI forms a complex with Rap1 and B-Raf following exposure to carbachol or calcium ionophore and the DAG analogue OAG (Fig. 8 ). 9789079 (CellLineName: 293T) Expression of CalDAG-GEFI activates Rap1A and inhibits Ras-dependent activation of the Erk/MAP kinase cascade in 293T cells. 14702343 (CellLineName: JURKAT) Our results have demonstrated that forced expression of CalDAG-GEFI activated endogenous Rap1 and augmented adhesion to ICAM-1 in response to TCR stimulation. 10835426 (CellLineName: 293T) As reported previously ( 15 , 16 ), CalDAG-GEFI activated Rap1 and, to a lesser extent, R-Ras, and CalDAG-GEFII activated both Ha-Ras and R-Ras; PMID 11292831, 9439849, 14702343, 10835426)
- 1,4,5-Insp3 stimulates ITPR1 (DirectRegulation 1,4,5-Insp3 --+> ITPR1; 11274965 We compared the effects of oxidizing reagents, in particular thimerosal, and of cyclic ADP-ribose (cADPR) on IP3 binding to the various IP3R isoforms. 8633244 IP3 activates the IP3 receptor (IP3R), an intracellular calcium release channel on the endoplasmic reticulum. 9688849 Thus, besides affecting the binding of IP3 to IP3R ( 49 , 50 ), the effects of Mg2+ on the single-channel properties of the IP3R may therefore contribute to the control of temporal and spatial patterns of Ca2+ release from intracellular stores. 11017917 (CellType: myocyte) IP3 releases Ca2+ from intracellular stores by opening specific Ca2+ channels (IP3R). 12621039 (Organ: cerebellar, CellType: Brain Stem, CellLineName: ng108-15) It has been reported that IP3 binding to the IP3R is not cooperative ( 31 , 33 ), and the same property holds true for the wild-type receptor and all of the mutant receptors except D1-223 expressed in R23-11 cells (Table I ).; PMID 11274965, 9688849, 11017917, 11157082, 8633244)
- ITPR1 stimulates CALCIUM (MolTransport ITPR1 --+> CALCIUM,; 8571671 The molecular basis of the complex Ca2+ signals is the regenerative character of the inositol trisphosphate receptor (InsP3R) responsible for the release of Ca2+ from intracellular stores. 8765993 A Ca2+-mediated conformational change of the InsP3R is most likely the key feature of the mechanism for quantal Ca2+ release, but the exact mode of operation remains unclear. 9675184 The InsP3R channels release Ca2+ from intracellular compartments to generate localized Ca2+ transients that govern a myriad of cellular signaling phenomena (Berridge, 1993. Nature. 361:315-325; Joseph, 1996. Cell Signal. 8:1-7; Kume et al., 1997. Science. 278:1940-1943; Berridge, 1997. Nature. 368:759-760). express multiple InsP3R isoforms, but only the function of the single type 1 InsP3R channel is known. 15201137 (Tissue: skeletal) Agonist-induced increase in gene expression and calcium release were blocked by the InsP(3)R inhibitors 2-aminoethoxydiphenyl borate and xestospongin C. 15677321 Addition of native GAPDH and NAD(+) to WT IP(3)R stimulates calcium release, whereas no stimulation occurs with C992S/995S IP(3)R that cannot bind GAPDH. 9607940 The inositol (1,4,5)-trisphosphate receptor (InsP3R) mediates Ca2+ release from intracellular stores in response to generation of second messenger InsP3. 7533300 (Tissue: skeletal muscle) Disrupting the IP3R-FKBP12 interaction increases Ca2+ flux through IP3R, an effect that is reversed by added FKBP12. 9831561 The inositol 1,4,5-trisphosphate (IP3) receptor (IP3R) acts as a Ca2+ release channel on internal Ca2+ stores. 10096607 Inositol 1,4,5-trisphosphate receptors (IP3R) are mediators of second messenger-induced intracellular calcium release. 12491767 IP3receptor (IP3R) works as an IP3 induced Ca2+ release channel and requires IP3 and Ca2+ as coagoinist.; PMID 8571671, 8765993, 9675184, 15201137, 15677321, 9607940, 7533300, 9831561, 10096607, 12491767)
- CALCIUM stimulates PKC (DirectRegulation CALCIUM --+> PKC,; 10713965 PDBu-induced activation of PKC promotes the priming of secretory granules, thereby enhancing the efficacy for Ca2+ to trigger fusion/exocytosis. 8429046 It appears, therefore, that the binding of Ca2+ to PKC requires a complex tertiary structure in the regulatory domain. 1313322 (Tissue: articular cartilage, CellType: chondrocyte) The activity of various subspecies of protein kinase C (PKC) in chondrocytes derived from rodent costal cartilage and bovine articular cartilage has been determined and the role of PKC in GAG synthesis as well as the possible interactions of PKC with calcium- or cyclic AMP (cAMP)-dependent systems in the synthesis of GAG. 10325235 (CellType: cardiomyocyte) Phorbol ester-sensitive PKC isoforms were detected at very low levels in caveolae fractions prepared from unstimulated cardiomyocytes; phorbol 12-myristate 13-acetate (PMA) (but not 4alpha-PMA, which does not activate PKC) recruited calcium-sensitive PKCalpha and novel PKCdelta and PKCepsilon to this compartment. 9725212 (CellType: t cell) Since cyclosporin does not have any effect on cytosolic Ca 2+ levels and thus does not interfere with the interaction between PKC and Ca 2+ , we tested the effect of an inhibitor of intracellular Ca 2+ redistribution, TMB-8 ( 36 ), on TCR cross-linking-induced AICD. 10751227 (Tissue: mesangia) DAG can directly activate classical types of PKC by interacting with its lipid-binding domain, and IP3 can indirectly activate PKC by increasing intracellular Ca2+, which interacts with the PKC Ca2+-binding domain. 11342594 Synaptotagmins are transmembrane proteins with a short NH2-terminal ectodomain, a single transmembrane region, and two highly conserved, independently folding Ca2+-binding C2 domains (C2A and C2B) homologous to the C2 regulatory region of protein kinase C. 7836388 At odds with the concept of calcium modulation of lipid binding, these authors considered phospholipids as modulators for the binding of calcium to PKC( 31 , 34 ) . 9852158 The four inhibitors of PKC all accelerated the breakdown of the F-actin network observed after 5 min (Fig. 6 D ) and 30 min (Fig. 6 E ) in 0 Ca 2+ . 9218480 These data reveal that the negative charge on the carboxyl terminus of protein kinase C contributes to the interaction of protein kinase C with Ca 2+ .; PMID 10713965, 8429046, 1313322, 10325235, 9725212, 10751227, 15156153, 7836388, 9852158, 9218480)
- CALCIUM stimulates RASGRF1 (DirectRegulation CALCIUM --+> RASGRF1; We have recently shown that the neuronal exchange factor p140 Ras-GRF becomes activated in vivo in response to elevated calcium levels.; PMID 8756648)
- CALCIUM stimulates RASGRP1 (DirectRegulation CALCIUM --+> RASGRP1,; CalDAG-GEFI and CalDAG-GEFII (identical to RasGRP) are novel, brain-enriched guanine nucleotide exchange factors (GEFs) that can be stimulated by calcium and diacylglycerol and that can activate small GTPases, including Ras and Rap1, molecules increasingly recognized as having signaling functions in neurons.; PMID 11503142)
- HTR1B binds GNAI3 (Binding GNAI2 ---- HTR1D; Coexpression of the human 5-HT(1D) receptor with Galpha(i1), alpha(i2), alpha(i3), or Galpha(o)-proteins and Gbeta(1)gamma(2)-subunits reconstituted a Gpp(NH)p-sensitive, high affinity binding of [(3)H]5-HT to this receptor; PMID 10825383)
- HTR1D binds GNAI1 (Binding GNAI1 ---- HTR1D; Coexpression of the human 5-HT(1D) receptor with Galpha(i1), alpha(i2), alpha(i3), or Galpha(o)-proteins and Gbeta(1)gamma(2)-subunits reconstituted a Gpp(NH)p-sensitive, high affinity binding of [(3)H]5-HT to this receptor; PMID 10825383)
- HTR1D binds GNAI2 (Binding GNAI2 ---- HTR1D; Coexpression of the human 5-HT(1D) receptor with Galpha(i1), alpha(i2), alpha(i3), or Galpha(o)-proteins and Gbeta(1)gamma(2)-subunits reconstituted a Gpp(NH)p-sensitive, high affinity binding of [(3)H]5-HT to this receptor; PMID 10825383)
- HTR1D binds GNAI3 (Binding GNAI3 ---- HTR1D; Coexpression of the human 5-HT(1D) receptor with Galpha(i1), alpha(i2), alpha(i3), or Galpha(o)-proteins and Gbeta(1)gamma(2)-subunits reconstituted a Gpp(NH)p-sensitive, high affinity binding of [(3)H]5-HT to this receptor; PMID 10825383)
- HTR1D binds GNAO1 (Binding GNAO1 ---- HTR1D; Coexpression of the human 5-HT(1D) receptor with Galpha(i1), alpha(i2), alpha(i3), or Galpha(o)-proteins and Gbeta(1)gamma(2)-subunits reconstituted a Gpp(NH)p-sensitive, high affinity binding of [(3)H]5-HT to this receptor; PMID 10825383)
- GNAI1 binds Gb/g (G protein beta/gamma; Binding Gb/g ---- GNAI1; 12488455 However, the extent of Getagamma binding to GST-Galphai 3-GDP was always greater than to GST (Fig. 3 , A and B ). (Tissue: neuroendocrine, CellLineName: AtT20); 15488193 (Tissue: neuroendocrine, CellLineName: AtT20) The particular sequences chosen have been demonstrated to bind selectively to the GDP-bound form of Galphai, but not Galphao, and preclude association of Gbetagamma and Galphai subunits.; PMID 12488455, 15488193)